MapMan bin: RNA biosynthesis > RNA polymerase II-dependent transcription > transcription co-activation > MEDIATOR complex > tail module > component MED2/MED29/MED32
Species: Zea mays
Database: MapMan bin assignment (PLAZA 5.0)
Identifier: 15.3.4.4.3.1
Parent bin: RNA biosynthesis > RNA polymerase II-dependent transcription > transcription co-activation > MEDIATOR complex > tail module

Genes assigned to this bin (1):
- LOC100276074 (Mediator of RNA polymerase II transcription subunit 32)
